volatile esters biosynthesis (during fruit ripening)

Organism: Arabidopsis halleri
Source: AhalleriCyc enzyme list, placed on PMN pathways by enzyme name (computationally predicted pathway/genome database)

Identifier: PWY-6801
Synonyms: ethylene-stimulated fruit ester biosynthesis
Pathway class: Metabolic Clusters; Phenylpropanoid Derivative Biosynthesis
Expected taxonomic range: Viridiplantae
Expected taxonomic range: Viridiplantae
References: PMID 21450321, 9177311, 20189207

Summary (from the reference record of this pathway):
The plant hormone ethylene plays an important role in the fruit ripening stages of climacteric fruits. It triggers the formation of complex sets of flavor and aroma volatiles at specific stages of fruit ripening [PMID 9177311]. In kiwi fruits, volatile esters are formed by the action of acyltransferases belonging to BAHD (benzyl alcohol-acetyl-, anthocyanin-O-hydroxy-cinnamoyl-, anthranilate-N-hydroxycinnamoyl/benzoyl-, deacetyl-vindoline) superfamily. The BAHD proteins use Coenzyme A (CoA)-thioesters as acyl donors, and one sub group of alcohol acyltransferases produce volatile esters that are associated with fruity aroma. The alcohol acylation of ripening specific acyltransferases was molecularly analyzed [PMID 21450321]. The fruit ester profiles of the kiwifruit cultivars reach peak levels at the soft end of their eating firmness stage [PMID 9177311]. Methylsulfanyl alkanoate and benzoate esters are part of the volatile profiles of kiwifruit [PMID 20189207]. ethanol is the major alcohol detected in kiwi cultivars and nearly 50% of volatile esters are ethyl esters. About this pathway The changes of volatile profiles in response to ethylene is well researched, and the above pathway documents the volatile ester formation during specific fruit ripening stages. The substrate preferences of the alcohol acyltransferase (AAT) was analyzed and found to be variable in the AAT transcripts of kiwifruit. AT16 possessed benzoyl-CoA:alcohol O-acyltransferase activity and AT9 has an acetyl-CoA:alcohol O-acyltransferase activity. Although ethanol is the main alcohol in ripe kiwifruit, AT16 and AT9 were more reactive with n-butanol as compared to ethanol [PMID 21450321].

Reaction steps:
1. butan-1-ol + acetyl-CoA => butyl acetate + coenzyme A (EC 2.3.1.84; RXN-12362)
   enzyme: butanol acetyltransferase, encoded by Ah1G31550, Ah4G28230
2. benzyl alcohol + benzoyl-CoA => benzyl benzoate + coenzyme A (EC 2.3.1.196; RXN-6724)
   no enzyme is linked to this step in the database
3. benzoyl-CoA + butan-1-ol => butyl benzoate + coenzyme A (EC 2.3.1.84; RXN-18667)
   no enzyme is linked to this step in the database
4. propanoyl-CoA + butan-1-ol => butyl propanoate + coenzyme A (EC 2.3.1.84; RXN-18668)
   enzyme: propanoyl-CoA:butanol O-propanoyltransferase, encoded by Ah1G31550, Ah4G28230
5. acetyl-CoA + propan-1-ol => propyl acetate + coenzyme A (EC 2.3.1.84; RXN-18669)
   enzyme: acetyl-CoA:propanol O-acetyltransferase, encoded by Ah1G31550, Ah4G28230
6. propanoyl-CoA + ethanol => ethyl propanoate + coenzyme A (EC 2.3.1.84; RXN-18670)
   enzyme: propanoyl-CoA:ethanol O-propanoyltransferase, encoded by Ah1G31550, Ah4G28230
7. benzoyl-CoA + propan-1-ol => propyl benzoate + coenzyme A (EC 2.3.1.84; RXN-18671)
   no enzyme is linked to this step in the database

Genes (2): Ah1G31550, Ah4G28230
